Fatty Acid Degradation in Nocardia veterana NBRC 100344
Subsystem of EMBL GEMs Nocardia veterana NBRC 100344, a genome-scale metabolic model of Nocardia veterana NBRC 100344. It holds 3 reactions and 9 genes.
The model file names no subsystems; reactions are grouped by the subsystem or pathway that their identifiers have in BiGG, VMH, KEGG or MetaCyc, so a group may be only a fragment of its pathway.

1. Acyl-CoA dehydrogenase (butanoyl-CoA), EC 1.3.99.2
   Crotonoyl-CoA + H+ + NADH -> Butanoyl-CoA + NAD+  (cytosol)
   Genes: WP_040715438.1 or WP_040717306.1 or WP_040718328.1 or WP_040722057.1

2. Acyl-CoA dehydrogenase (hexanoyl-CoA), EC 1.3.1.44
   H+ + Trans-Hex-2-enoyl-CoA + NADH -> Hexanoyl-CoA (n-C6:0CoA) + NAD+  (cytosol)
   Genes: WP_040715438.1 or WP_040717306.1 or WP_040718328.1

3. Fatty acid  CoA ligase  tetradecanoate
   ATP + CoA + Tetradecanoate (n-C14:0) -> AMP + Diphosphate + Tetradecanoyl-CoA (n-C14:0CoA)  (cytosol)
   Genes: WP_040718333.1 or WP_040720298.1 or WP_040720865.1 or WP_040723954.1 or WP_051032052.1

Genes: WP_040715438.1, WP_040717306.1, WP_040718328.1, WP_040722057.1, WP_040718333.1, WP_040720298.1, WP_040720865.1, WP_040723954.1, WP_051032052.1